Pathway: Pyruvate metabolism - Rhizobium lusitanum
KEGG pathway rls00620
Organism: Rhizobium lusitanum (Prokaryotes > Bacteria > Alphaproteobacteria > Rhizobium)
Genes are placed on KEGG's reference pathway by orthology. The organism may not use every step.
Class: Metabolism > Carbohydrate metabolism

Pyruvate oxidation, pyruvate => acetyl-CoA (module M00307, complete in this genome)
1) Pyruvate + Thiamin diphosphate => 2-(alpha-Hydroxyethyl)thiamine diphosphate. Pyruvate + Thiamin diphosphate <=> 2-(alpha-Hydroxyethyl)thiamine diphosphate + CO2 (R00014, EC 1.2.4.1). Catalysed by pyruvate dehydrogenase E1 component subunit alpha: pdhA (HB780_15365); pyruvate dehydrogenase E1 component subunit beta: HB780_15370.
2) 2-(alpha-Hydroxyethyl)thiamine diphosphate + Enzyme N6-(lipoyl)lysine <=> [Dihydrolipoyllysine-residue acetyltransferase] S-acetyldihydrolipoyllysine + Thiamin diphosphate (R03270, EC 1.2.4.1). Catalysed by pyruvate dehydrogenase E1 component subunit alpha: pdhA; pyruvate dehydrogenase E1 component subunit beta: HB780_15370.
3) [Dihydrolipoyllysine-residue acetyltransferase] S-acetyldihydrolipoyllysine <=> Acetyl-CoA + Enzyme N6-(dihydrolipoyl)lysine. Acetyl-CoA + Enzyme N6-(dihydrolipoyl)lysine <=> CoA + [Dihydrolipoyllysine-residue acetyltransferase] S-acetyldihydrolipoyllysine (R02569, EC 2.3.1.12). Catalysed by pyruvate dehydrogenase E2 component (dihydrolipoyllysine-residue acetyltransferase): HB780_00905, HB780_15375.
Alternative to steps 1-3: Pyruvate => Acetyl-CoA. Pyruvate + CoA + NAD+ <=> Acetyl-CoA + CO2 + NADH + H+ (R00209, EC 1.2.1.104). Catalysed by pyruvate dehydrogenase E1 component subunit alpha: pdhA; pyruvate dehydrogenase E1 component subunit beta: HB780_15370; dihydrolipoyl dehydrogenase: lpdA (HB780_15385), HB780_23760; pyruvate dehydrogenase E2 component (dihydrolipoyllysine-residue acetyltransferase): HB780_00905, HB780_15375.
4) Enzyme N6-(dihydrolipoyl)lysine <=> Enzyme N6-(lipoyl)lysine. Enzyme N6-(dihydrolipoyl)lysine + NAD+ <=> Enzyme N6-(lipoyl)lysine + NADH + H+ (R07618, EC 1.8.1.4). Catalysed by dihydrolipoyl dehydrogenase: lpdA, HB780_23760.

Further reactions
(S)-Malate <=> Pyruvate + CO2. (S)-Malate + NADP+ <=> Pyruvate + CO2 + NADPH + H+ (R00216, EC 1.1.1.40). Catalysed by malate dehydrogenase (oxaloacetate-decarboxylating)(NADP+): HB780_16790, HB780_28095.
Acetyl phosphate <=> Acetate. ATP + Acetate <=> ADP + Acetyl phosphate (R00315, EC 2.7.2.1). Catalysed by acetate kinase: HB780_00570.
Oxaloacetate <=> (S)-Malate. (S)-Malate + NAD+ <=> Oxaloacetate + NADH + H+ (R00342, EC 1.1.1.37). Catalysed by malate dehydrogenase: mdh (HB780_23815).
Phosphoenolpyruvate => Pyruvate. ATP + Pyruvate <=> ADP + Phosphoenolpyruvate (R00200, EC 2.7.1.40). Catalysed by pyruvate kinase: pyk (HB780_21490).
Acetate <=> Acetyl-CoA. ATP + Acetate + CoA <=> ADP + Acetyl-CoA + Orthophosphate (R00229, EC 6.2.1.13). Catalysed by acetate---CoA ligase (ADP-forming): HB780_12710.
Acetate <=> Acetyl adenylate. ATP + Acetate <=> Diphosphate + Acetyl adenylate (R00316, EC 6.2.1.1). Catalysed by acetyl-CoA synthetase: HB780_23160, acs (HB780_25755).
Acetyl adenylate <=> Acetyl-CoA. Acetyl adenylate + CoA <=> AMP + Acetyl-CoA (R00236, EC 6.2.1.1). Catalysed by acetyl-CoA synthetase: HB780_23160, acs.
Acetyl-CoA => Acetoacetyl-CoA. 2 Acetyl-CoA <=> CoA + Acetoacetyl-CoA (R00238, EC 2.3.1.9). Catalysed by acetyl-CoA C-acetyltransferase: HB780_24635, HB780_28755.
Pyruvate => Oxaloacetate. ATP + Pyruvate + HCO3- <=> ADP + Orthophosphate + Oxaloacetate (R00344, EC 6.4.1.1). Catalysed by pyruvate carboxylase: pyc (HB780_25215).
Acetyl-CoA => Malonyl-CoA. ATP + Acetyl-CoA + HCO3- <=> ADP + Orthophosphate + Malonyl-CoA (R00742, EC 6.4.1.2). Catalysed by acetyl-CoA carboxylase, biotin carboxylase subunit: accC (HB780_03565), HB780_03645, accC (HB780_13965); acetyl-CoA carboxylase carboxyl transferase subunit alpha: HB780_23450; acetyl-CoA carboxylase carboxyl transferase subunit beta: HB780_25940; acetyl-CoA carboxylase biotin carboxyl carrier protein: HB780_03560, HB780_03640, HB780_13970; acetyl-CoA/propionyl-CoA/long-chain acyl-CoA carboxylase, biotin carboxylase, biotin carboxyl carrier protein: HB780_01575.
Acetyl-CoA <=> Acetate. Acetyl-CoA + Propanoate <=> Acetate + Propanoyl-CoA (R00928, EC 2.8.3.1). Catalysed by propionate CoA-transferase: HB780_09295.
Acetyl-CoA => alpha-Isopropylmalate. alpha-Isopropylmalate + CoA <=> Acetyl-CoA + 3-Methyl-2-oxobutanoic acid + H2O (R01213, EC 2.3.3.13). Catalysed by 2-isopropylmalate synthase: HB780_13725, leuA (HB780_19275), HB780_31755.
(R)-Lactate => Pyruvate. (R)-Lactate + 2 Ferricytochrome c <=> Pyruvate + 2 Ferrocytochrome c + 2 H+ (R00197, EC 1.1.2.4). Catalysed by D-lactate dehydrogenase (cytochrome): HB780_17815.
Oxaloacetate <=> Phosphoenolpyruvate. ATP + Oxaloacetate <=> ADP + Phosphoenolpyruvate + CO2 (R00341, EC 4.1.1.49). Catalysed by phosphoenolpyruvate carboxykinase (ATP): HB780_26015.
Phosphoenolpyruvate => Pyruvate. Nucleoside triphosphate + Pyruvate <=> NDP + Phosphoenolpyruvate (R02320, EC 2.7.1.40). Catalysed by pyruvate kinase: pyk.
(S)-Malate <=> Fumarate. (S)-Malate <=> Fumarate + H2O (R01082, EC 4.2.1.2). Catalysed by fumarate hydratase, class I: HB780_16875; fumarate hydratase, class II: fumC (HB780_16870).
(S)-Lactate => Pyruvate. (S)-Lactate + 2 Ferricytochrome c <=> Pyruvate + 2 Ferrocytochrome c + 2 H+ (R00196, EC 1.1.2.3). Catalysed by L-lactate dehydrogenase (cytochrome): HB780_16545, HB780_19615.
Ethanol <=> Acetaldehyde. Ethanol + NADP+ <=> Acetaldehyde + NADPH + H+ (R00746, EC 1.1.1.2). Catalysed by alcohol dehydrogenase (NADP+): HB780_17555, HB780_22940.
Acetaldehyde <=> Acetyl-CoA. Acetaldehyde + CoA + NAD+ <=> Acetyl-CoA + NADH + H+ (R00228, EC 1.2.1.10). Catalysed by acetaldehyde dehydrogenase: HB780_13250.
Acetaldehyde <=> Acetate. Acetaldehyde + NAD+ + H2O <=> Acetate + NADH + H+ (R00710, EC 1.2.1.3). Catalysed by aldehyde dehydrogenase (NAD+): HB780_07030, HB780_24360.
Acetaldehyde <=> Acetate. Acetaldehyde + NADP+ + H2O <=> Acetate + NADPH + H+ (R00711, EC 1.2.1.-). Catalysed by aldehyde dehydrogenase: HB780_13205, HB780_25510.
Ethanol <=> Acetaldehyde. Ethanol + NAD+ <=> Acetaldehyde + NADH + H+ (R00754, EC 1.1.1.1). Catalysed by alcohol dehydrogenase: HB780_30905; S-(hydroxymethyl)glutathione dehydrogenase / alcohol dehydrogenase: HB780_16190.
(R)-S-Lactoylglutathione => (R)-Lactate. (R)-S-Lactoylglutathione + H2O <=> Glutathione + (R)-Lactate (R01736, EC 3.1.2.6). Catalysed by hydroxyacylglutathione hydrolase: HB780_18960, gloB (HB780_23365).
(R)-Lactaldehyde <=> Methylglyoxal. (R)-Lactaldehyde + NAD+ <=> Methylglyoxal + NADH + H+ (R02527, EC 1.1.1.79). Catalysed by glyoxylate/hydroxypyruvate reductase: HB780_07040, HB780_10610, HB780_26900.
(R)-S-Lactoylglutathione <=> Methylglyoxal. (R)-S-Lactoylglutathione <=> Glutathione + Methylglyoxal (R02530, EC 4.4.1.5). Catalysed by lactoylglutathione lyase: HB780_15125, HB780_20485.

Compounds on the reference map, across all species
Pyruvate; Acetyl-CoA; Acetate; Oxaloacetate; Succinate; Formate; Thiamin diphosphate; Phosphoenolpyruvate; Malonyl-CoA; Acetaldehyde; Fumarate; (S)-Malate; (S)-Lactate; Acetyl phosphate; (R)-Lactate; Acetoacetyl-CoA; (S)-Lactaldehyde; Ethanol; Methylglyoxal; (R)-Lactaldehyde; (R)-2-Hydroxybutane-1,2,4-tricarboxylate; (R)-2-Ethylmalate; alpha-Isopropylmalate; Acetylenedicarboxylate; (R)-S-Lactoylglutathione; 2-Hydroxyethylenedicarboxylate; 2-(alpha-Hydroxyethyl)thiamine diphosphate; Acetyl adenylate; 2-Propylmalate; Enzyme N6-(lipoyl)lysine; Enzyme N6-(dihydrolipoyl)lysine; [Dihydrolipoyllysine-residue acetyltransferase] S-acetyldihydrolipoyllysine

Modules complete in this genome
Pyruvate oxidation, pyruvate => acetyl-CoA (M00307)

Related pathways
Glycolysis / Gluconeogenesis; Citrate cycle (TCA cycle); Fatty acid biosynthesis; Alanine, aspartate and glutamate metabolism; Glycine, serine and threonine metabolism; Valine, leucine and isoleucine biosynthesis; Lysine biosynthesis; Glyoxylate and dicarboxylate metabolism; Propanoate metabolism; Butanoate metabolism; Nicotinate and nicotinamide metabolism
